One subsystem of Gut microbiome atlas model msp_0476, a genome-scale metabolic model of Muribaculaceae bacterium sp5 (metagenomic species pangenome msp_0476): 4 reactions.
The model file names no subsystems; reactions are grouped by the subsystem or pathway that their identifiers have in BiGG, VMH, KEGG or MetaCyc, so a group may be only a fragment of its pathway.

1. L-Aspartate 1-carboxy-lyase, EC 4.1.1.11, 4.1.1.15
   L-Aspartate + H+ -> CO2 + beta-Alanine  (cytosol)

2. (R)-Pantoate:beta-alanine ligase (AMP-forming), EC 6.3.2.1
   ATP + beta-Alanine + Pantoate -> PPi + AMP + PAN  (cytosol)

3. beta-Aminopropion aldehyde:NAD+ oxidoreductase, EC 1.2.1.3
   H2O + NAD + 3-Aminopropanal -> NADH + 2 H+ + beta-Alanine  (cytosol)

4. Propanoyl-CoA:(acceptor) 2,3-oxidoreductase, EC 1.3.99.3
   Acrylyl-CoA + FADH2 -> FAD + Propionyl-CoA  (cytosol)

Subsystem: beta-Alanine metabolism